L-phenylalanine biosynthesis in Sorangium cellulosum So ce56

Class: Amino-acid biosynthesis. Proteins placed by automatic annotation (unreviewed entries).

Sub-pathway: phenylpyruvate from prephenate
Step 1 of 1: prephenate dehydratase (EC 4.2.1.51). Genes: pheA2 (sce7043, A9GYB0)
  prephenate + H(+) = 3-phenylpyruvate + CO2 + H2O [RHEA:21648]
Step 1 of 1: prephenate dehydratase (EC 4.2.1.51); chorismate mutase (EC 5.4.99.5). Genes: pheA3 (sce7831, A9FBD4), pheA1 (sce1746, A9FIZ9)
  prephenate + H(+) = 3-phenylpyruvate + CO2 + H2O [RHEA:21648]
  chorismate = prephenate [RHEA:13897]
